# Propanoate metabolism - Blautia sp. SC05B48
KEGG pathway blab00640
Organism: Blautia sp. SC05B48 (Prokaryotes > Bacteria > Clostridia > Blautia)
Derived from the reference map by orthology, which does not show that the pathway is active here.
Class: Metabolism > Carbohydrate metabolism

[Reactions]
3-Oxopropanoate => Acetyl-CoA. 3-Oxopropanoate + CoA + NAD+ <=> Acetyl-CoA + CO2 + NADH + H+ (R00705, EC 1.2.1.18, 1.2.1.27). Catalysed by malonate-semialdehyde dehydrogenase (acetylating) / methylmalonate-semialdehyde dehydrogenase: EYS05_07440.
3-Oxopropanoate => Acetyl-CoA. 3-Oxopropanoate + CoA + NADP+ <=> Acetyl-CoA + CO2 + NADPH + H+ (R00706, EC 1.2.1.18). Catalysed by malonate-semialdehyde dehydrogenase (acetylating) / methylmalonate-semialdehyde dehydrogenase: EYS05_07440.
Oxaloacetate + Propanoyl-CoA <=> 2-Methylcitrate. 2-Methylcitrate + CoA <=> Propanoyl-CoA + Oxaloacetate + H2O (R00931, EC 2.3.3.5). Catalysed by 2-methylcitrate synthase: EYS05_12555, EYS05_16040.
Propanoyl phosphate <=> Propanoyl-CoA. Propanoyl-CoA + Orthophosphate <=> Propanoyl phosphate + CoA (R00921, EC 2.3.1.8). Catalysed by phosphate acetyltransferase: pta (EYS05_16500); putative phosphotransacetylase: EYS05_10235.
2-Oxobutanoate <=> Propanoyl-CoA. 2-Oxobutanoate + CoA <=> Propanoyl-CoA + Formate (R06987, EC 2.3.1.54). Catalysed by formate C-acetyltransferase: pflB (EYS05_04855).
Propanoate <=> Propanoyl phosphate. ATP + Propanoate <=> ADP + Propanoyl phosphate (R01353, EC 2.7.2.1). Catalysed by acetate kinase: EYS05_16495.
Acetyl-CoA => Malonyl-CoA. ATP + Acetyl-CoA + HCO3- <=> ADP + Orthophosphate + Malonyl-CoA (R00742, EC 6.4.1.2). Catalysed by acetyl-CoA carboxylase, biotin carboxylase subunit: EYS05_04185; acetyl-CoA carboxylase biotin carboxyl carrier protein: accB (EYS05_04195).
(S)-Methylmalonate semialdehyde => Propanoyl-CoA. (S)-Methylmalonate semialdehyde + CoA + NAD+ <=> Propanoyl-CoA + CO2 + NADH + H+ (R00935, EC 1.2.1.27). Catalysed by malonate-semialdehyde dehydrogenase (acetylating) / methylmalonate-semialdehyde dehydrogenase: EYS05_07440.
2-Hydroxybutanoic acid <=> 2-Oxobutanoate. 2-Hydroxybutanoic acid + NAD+ <=> 2-Oxobutanoate + NADH + H+ (R01000, EC 1.1.1.27). Catalysed by L-lactate dehydrogenase: EYS05_08630.
Glycerone phosphate => Methylglyoxal. Glycerone phosphate <=> Methylglyoxal + Orthophosphate (R01016, EC 4.2.3.3). Catalysed by methylglyoxal synthase: EYS05_15220.
Hydroxyacetone => Propane-1,2-diol. Propane-1,2-diol + NAD+ <=> Hydroxyacetone + NADH + H+ (R10717, EC 1.1.1.6). Catalysed by glycerol dehydrogenase: EYS05_12340.
(S)-Lactaldehyde <=> Methylglyoxal. (S)-Lactaldehyde + NADP+ <=> Methylglyoxal + NADPH + H+ (R02260, EC 1.1.1.283). Catalysed by methylglyoxal/glyoxal reductase: EYS05_16760.
(S)-Lactaldehyde <=> Methylglyoxal. (S)-Lactaldehyde + NAD+ <=> Methylglyoxal + NADH + H+ (R10715, EC 1.1.1.6). Catalysed by glycerol dehydrogenase: EYS05_12340.
Propanal => Propanoyl-CoA. Propanal + NAD+ + CoA <=> Propanoyl-CoA + NADH + H+ (R09097, EC 1.2.1.87). Catalysed by propionaldehyde dehydrogenase: EYS05_10205.
